Amino acid metabolism > biosynthesis > glutamate family > glutamate-derived amino acids > gamma-aminobutyrate (GABA) > glutamate decarboxylase
Fragaria vesca, MapMan bin assignment (PLAZA 5.0)

Identifier: 4.1.1.1.3.1
Parent bin: Amino acid metabolism > biosynthesis > glutamate family > glutamate-derived amino acids > gamma-aminobutyrate (GABA)

Genes assigned to this bin (3):
- FvH4_1g30330
- FvH4_4g35930
- FvH4_5g18010
